Organism: Vaccinium macrocarpon
Source: MapMan bin assignment (PLAZA 5.0)

Genes assigned to this bin (1):
- vmacro12717

MapMan bin: Protein homeostasis > ubiquitin-proteasome system > N-degron pathways > Pro/N-degron pathway > GID ubiquitination complex > component GID5
Identifier: 19.2.1.3.1.5
Parent bin: Protein homeostasis > ubiquitin-proteasome system > N-degron pathways > Pro/N-degron pathway > GID ubiquitination complex
